# VEGF signaling pathway - Molothrus ater (brown-headed cowbird)
KEGG pathway mate04370
Organism: Molothrus ater (brown-headed cowbird) (Eukaryotes > Animals > Birds > Passeriformes)
Projected from a reference pathway through KEGG orthologs, so not all of it need apply to this organism.
Only part of this genome's gene assignments is listed here.
Class: Environmental Information Processing > Signal transduction

Interactions and regulation (reference wiring, genes placed by orthology)
  VEGFA activates KDR.
  KDR activates PLCG1/PLCG2/118695508 [PLCG1], SHC2, PTK2, 118693058 [PXN], CDC42, PIK3CA group (PIK3CA, PIK3CB, PIK3CD, PIK3R3, PIK3R2, PIK3R1) and SRC.
  PLCG1/PLCG2/118695508 [PLCG1] activates PPP3CA group (PPP3CA, PPP3CB, PPP3CC, PPP3R1) via Calcium cation.
  PLCG1/PLCG2/118695508 [PLCG1] activates PRKCA/PRKCB via Diacylglycerol.
  PRKCA/PRKCB activates RAF1.
  PRKCA/PRKCB activates SPHK1 by phosphorylation.
  SPHK1 acts indirectly on KRAS/NRAS.
  KRAS/NRAS activates RAF1.
  RAF1 activates MAP2K1/MAP2K2 by phosphorylation.
  MAP2K1/MAP2K2 activates MAPK1 by phosphorylation.
  PPP3CA group activates NFATC2 by dephosphorylation.
  NFATC2 induces expression of PTGS2.
  SRC activates PIK3CA group.
  PIK3CA group activates RAC1/RAC2 and AKT3/AKT1 via Phosphatidylinositol-3,4,5-trisphosphate.
  AKT3/AKT1 inhibits CASP9 by phosphorylation.
  CDC42 activates MAPK13 group (MAPK13, MAPK14, MAPK12, MAPK11).
  MAPK13 group activates MAPKAPK2/MAPKAPK3 by phosphorylation.

Genes
  PIK3CA (118689933): phosphatidylinositol-4,5-bisphosphate 3-kinase catalytic subunit alpha/beta/delta [K00922; EC 2.7.1.153]
  PIK3CB (118690343): phosphatidylinositol-4,5-bisphosphate 3-kinase catalytic subunit alpha/beta/delta [K00922; EC 2.7.1.153]
  PIK3CD (118694961): phosphatidylinositol-4,5-bisphosphate 3-kinase catalytic subunit alpha/beta/delta [K00922; EC 2.7.1.153]
  PLCG1 (118694417): phosphatidylinositol phospholipase C, gamma-1 [K01116; EC 3.1.4.11]
  118695508: phosphatidylinositol phospholipase C, gamma-1 [K01116; EC 3.1.4.11]
  PIK3R3 (118689843): phosphoinositide-3-kinase regulatory subunit alpha/beta/delta [K02649]
  PIK3R2 (118697111): phosphoinositide-3-kinase regulatory subunit alpha/beta/delta [K02649]
  PIK3R1 (118699090): phosphoinositide-3-kinase regulatory subunit alpha/beta/delta [K02649]
  PRKCA (118693659): classical protein kinase C alpha type [K02677; EC 2.7.11.13]
  PPP3CA (118685938): serine/threonine-protein phosphatase 2B catalytic subunit [K04348; EC 3.1.3.16]
  PPP3CB (118688173): serine/threonine-protein phosphatase 2B catalytic subunit [K04348; EC 3.1.3.16]
  PPP3CC (118695207): serine/threonine-protein phosphatase 2B catalytic subunit [K04348; EC 3.1.3.16]
  RAF1 (118700318): RAF proto-oncogene serine/threonine-protein kinase [K04366; EC 2.7.11.1]
  MAP2K1 (118690577): mitogen-activated protein kinase kinase 1 [K04368; EC 2.7.12.2]
  MAP2K2 (118697011): mitogen-activated protein kinase kinase 2 [K04369; EC 2.7.12.2]
  MAPK1 (118692997): mitogen-activated protein kinase 1/3 [K04371; EC 2.7.11.24]
  RAC1 (118692773): Ras-related C3 botulinum toxin substrate 1 [K04392]
  CDC42 (118695009): cell division control protein 42 [K04393]
  CASP9 (118695021): caspase 9 [K04399; EC 3.4.22.62]
  MAPK13 (118696285): p38 MAP kinase [K04441; EC 2.7.11.24]
  MAPK14 (118696286): p38 MAP kinase [K04441; EC 2.7.11.24]
  MAPK12 (118697851): p38 MAP kinase [K04441; EC 2.7.11.24]
  MAPK11 (118697853): p38 MAP kinase [K04441; EC 2.7.11.24]
  MAPKAPK2 (118696412): mitogen-activated protein kinase-activated protein kinase 2 [K04443; EC 2.7.11.1]
  MAPKAPK3 (118691830): mitogen-activated protein kinase-activated protein kinase 3 [K04444; EC 2.7.11.1]
  AKT3 (118685737): RAC serine/threonine-protein kinase [K04456; EC 2.7.11.1]
  AKT1 (118687099): RAC serine/threonine-protein kinase [K04456; EC 2.7.11.1]
  SPHK1 (118693643): sphingosine kinase [K04718; EC 2.7.1.91]
  KDR (118686635): kinase insert domain protein receptor [K05098; EC 2.7.10.1]
  VEGFA (118684848): vascular endothelial growth factor A [K05448]
  SRC (118694559): tyrosine-protein kinase Src [K05704; EC 2.7.10.2]
  PTK2 (118684116): focal adhesion kinase 1 [K05725; EC 2.7.10.2]
  118693058: paxillin [K05760]
  PLCG2 (118691427): phosphatidylinositol phospholipase C, gamma-2 [K05859; EC 3.1.4.11]
  PPP3R1 (118685585): serine/threonine-protein phosphatase 2B regulatory subunit [K06268]
  KRAS (118700493): GTPase KRas [K07827]
  NRAS (118696345): GTPase NRas [K07828]
  RAC2 (118697840): Ras-related C3 botulinum toxin substrate 2 [K07860]
  PTGS2 (118689856): prostaglandin-endoperoxide synthase 2 [K11987; EC 1.14.99.1]
  NFATC2 (118694801): nuclear factor of activated T-cells, cytoplasmic 2 [K17332]
  SHC2 (118696881): SHC-transforming protein 2 [K17447]
  PRKCB (118692375): classical protein kinase C beta type [K19662; EC 2.7.11.13]
